Organism: Nicoliella spurrieriana SGEP1 A5, genome GCF_023380205.1 (Bacilli); 1 of 9 orthologous groups of one pathway present.

- UbiG, 2-polyprenyl-6-hydroxyphenol methylase (COG2227; EC 2.1.1.222): MOO44_RS07410 (WP_260116499.1, 243 aa)
Not found in this genome: UbiC (COG3161), UbiA (COG0382), UbiD (COG0043), UbiX (COG0163), UbiH (COG0654), AarF (COG0661), COQ7 (COG2941), COQ4 (COG5031)

Pathway or system: Ubiquinone biosynthesis.
